Pathway: Cyanoamino acid metabolism - Populus trichocarpa (black cottonwood)
KEGG pathway pop00460
Organism: Populus trichocarpa (black cottonwood) (Eukaryotes > Plants > Eudicots > Willow family)
Genes are placed on KEGG's reference pathway by orthology. The organism may not use every step.
Class: Metabolism > Metabolism of other amino acids

## Reactions
Formamide => Ammonia. Formamide + H2O <=> Formate + Ammonia (R00524, EC 3.5.1.49). Catalysed by formamidase: 7476417.
Hydrogen cyanide + L-Cysteine => 3-Cyano-L-alanine. L-Cysteine + Hydrogen cyanide <=> Hydrogen sulfide + 3-Cyano-L-alanine (R03524, EC 4.4.1.9). Catalysed by L-3-cyanoalanine synthase/ cysteine synthase: 7457347, 7494093.
3-Cyano-L-alanine => L-Aspartate. 3-Cyano-L-alanine + 2 H2O <=> L-Aspartate + Ammonia (R00486, EC 3.5.5.4). Catalysed by beta-cyano-L-alanine hydratase/nitrilase: 18098088, 7465247, 7466016.
L-Asparagine => L-Aspartate. L-Asparagine + H2O <=> L-Aspartate + Ammonia (R00485, EC 3.5.1.1). Catalysed by L-asparaginase / beta-aspartyl-peptidase: 18103728, 7462862, 7496928.
3-Cyano-L-alanine => L-Asparagine. L-Asparagine <=> 3-Cyano-L-alanine + H2O (R01267, EC 3.5.5.4, 4.2.1.65). Catalysed by beta-cyano-L-alanine hydratase/nitrilase: 18098088, 7465247, 7466016.
3-Cyano-L-alanine => gamma-Glutamyl-beta-cyanoalanine. 3-Cyano-L-alanine + L-Glutamate <=> gamma-Glutamyl-beta-cyanoalanine + H2O (R03970, EC 2.3.2.2). Catalysed by gamma-glutamyltranspeptidase / glutathione hydrolase / leukotriene-C4 hydrolase: 18107664, 7467706, 7477120.
3-Aminopropiononitrile => gamma-Glutamyl-beta-aminopropiononitrile. 3-Aminopropiononitrile + L-Glutamate <=> gamma-Glutamyl-beta-aminopropiononitrile + H2O (R03971, EC 2.3.2.2). Catalysed by gamma-glutamyltranspeptidase / glutathione hydrolase / leukotriene-C4 hydrolase: 18107664, 7467706, 7477120.
Dhurrin => (S)-4-Hydroxymandelonitrile. Dhurrin + H2O <=> (S)-4-Hydroxymandelonitrile + beta-D-Glucose (R10035, EC 3.2.1.21). Catalysed by beta-glucosidase: 127904853, 127904951, 127904953, 127904954, 127905053, 18094949, 18094953, 18094967, 18095871, 18097263, 18099024, 18108692, 18109465, 7456809, 7458280, 7462841, 7472982, 7472983, 7472984, 7474389, 7487049, 7498208; beta-glucosidase: 18101285, 7469892, 7478601, 7481491, 7489657, 7490874; beta-glucosidase: 18095620, 18097400, 18103692, 7462477.
Glycine <=> L-Serine. 5,10-Methylenetetrahydrofolate + Glycine + H2O <=> Tetrahydrofolate + L-Serine (R00945, EC 2.1.2.1). Catalysed by glycine hydroxymethyltransferase: 18094907, 18107098, 7455512, 7461640, 7461838, 7462269, 7463188, 7469117, 7497767.
Mandelonitrile => Hydrogen cyanide. Mandelonitrile <=> Hydrogen cyanide + Benzaldehyde (R01767, EC 4.1.2.10). Catalysed by (R)-mandelonitrile lyase: 7490862.
Prunasin => Mandelonitrile. Prunasin + H2O <=> Mandelonitrile + D-Glucose (R02558, EC 3.2.1.21). Catalysed by beta-glucosidase: 127904853, 127904951, 127904953, 127904954, 127905053, 18094949, 18094953, 18094967, 18095871, 18097263, 18099024, 18108692, 18109465, 7456809, 7458280, 7462841, 7472982, 7472983, 7472984, 7474389, 7487049, 7498208; beta-glucosidase: 18101285, 7469892, 7478601, 7481491, 7489657, 7490874; beta-glucosidase: 18095620, 18097400, 18103692, 7462477.
Amygdalin => Prunasin. Prunasin + D-Glucose <=> Amygdalin + H2O (R02985, EC 3.2.1.21). Catalysed by beta-glucosidase: 127904853, 127904951, 127904953, 127904954, 127905053, 18094949, 18094953, 18094967, 18095871, 18097263, 18099024, 18108692, 18109465, 7456809, 7458280, 7462841, 7472982, 7472983, 7472984, 7474389, 7487049, 7498208; beta-glucosidase: 18101285, 7469892, 7478601, 7481491, 7489657, 7490874; beta-glucosidase: 18095620, 18097400, 18103692, 7462477.
Lotaustralin => (2R)-2-Hydroxy-2-methylbutanenitrile. Lotaustralin + H2O <=> (2R)-2-Hydroxy-2-methylbutanenitrile + beta-D-Glucose (R10039, EC 3.2.1.21). Catalysed by beta-glucosidase: 127904853, 127904951, 127904953, 127904954, 127905053, 18094949, 18094953, 18094967, 18095871, 18097263, 18099024, 18108692, 18109465, 7456809, 7458280, 7462841, 7472982, 7472983, 7472984, 7474389, 7487049, 7498208; beta-glucosidase: 18101285, 7469892, 7478601, 7481491, 7489657, 7490874; beta-glucosidase: 18095620, 18097400, 18103692, 7462477.
Linamarin => Acetone cyanohydrin. Linamarin + H2O <=> Acetone cyanohydrin + beta-D-Glucose (R10040, EC 3.2.1.21). Catalysed by beta-glucosidase: 127904853, 127904951, 127904953, 127904954, 127905053, 18094949, 18094953, 18094967, 18095871, 18097263, 18099024, 18108692, 18109465, 7456809, 7458280, 7462841, 7472982, 7472983, 7472984, 7474389, 7487049, 7498208; beta-glucosidase: 18101285, 7469892, 7478601, 7481491, 7489657, 7490874; beta-glucosidase: 18095620, 18097400, 18103692, 7462477.
